Ligand: SLC50A1
Organism: Macaca mulatta

Receptors in cell-cell communication lists:
CRHR2: listed by ConnectomeDB2025; inferred from the human pair; PMID 11329063